Organism: Octopus sinensis. Proteins placed by automatic annotation (unreviewed entries).

Member: carnitine O-palmitoyltransferase (EC 2.3.1.21). Genes: LOC115230435 (A0A6P7U675)
  (R)-carnitine + hexadecanoyl-CoA = O-hexadecanoyl-(R)-carnitine + CoA [RHEA:12661]
Member: enoyl-CoA hydratase (EC 4.2.1.17); long-chain-3-hydroxyacyl-CoA dehydrogenase (EC 1.1.1.211). Genes: LOC115222336 (A0A6P7TBI2)
  a (3S)-3-hydroxyacyl-CoA = a (2E)-enoyl-CoA + H2O [RHEA:16105]
  a 4-saturated-(3S)-3-hydroxyacyl-CoA = a (3E)-enoyl-CoA + H2O [RHEA:20724]
  (3S)-hydroxyhexadecanoyl-CoA + NAD(+) = 3-oxohexadecanoyl-CoA + NADH + H(+) [RHEA:31159]
  (3S)-hydroxydecanoyl-CoA + NAD(+) = 3-oxodecanoyl-CoA + NADH + H(+) [RHEA:31187]
  (3S)-hydroxyoctanoyl-CoA + NAD(+) = 3-oxooctanoyl-CoA + NADH + H(+) [RHEA:31195]
  (3S)-hydroxyhexadecanoyl-CoA = (2E)-hexadecenoyl-CoA + H2O [RHEA:31163]
  (3S)-3-hydroxydodecanoyl-CoA = (2E)-dodecenoyl-CoA + H2O [RHEA:31075]
  (3S)-hydroxytetradecanoyl-CoA + NAD(+) = 3-oxotetradecanoyl-CoA + NADH + H(+) [RHEA:31167]
  (3S)-hydroxyoctanoyl-CoA = (2E)-octenoyl-CoA + H2O [RHEA:31199]
  (3S)-3-hydroxydodecanoyl-CoA + NAD(+) = 3-oxododecanoyl-CoA + NADH + H(+) [RHEA:31179]
  1'-[1,2-di-(9Z,12Z-octadecadienoyl)-sn-glycero-3-phospho]-3'-[1-(9Z,12Z-octadecadienoyl)-sn-glycero-3-phospho]-glycerol + hexadecanoyl-CoA = 1'-[1,2-di-(9Z,12Z-octadecadienoyl)-sn-glycero-3-phospho]-3'-[1-(9Z,12Z-octadecadienoyl)-2-hexadecanoyl-sn-glycero-3-phospho]-glycerol + CoA [RHEA:43680]
  1'-[1,2-di-(9Z,12Z-octadecadienoyl)-sn-glycero-3-phospho]-3'-[1-(9Z,12Z-octadecadienoyl)-sn-glycero-3-phospho]-glycerol + (9Z,12Z)-octadecadienoyl-CoA = 1',3'-bis-[1,2-di-(9Z,12Z-octadecadienoyl)-sn-glycero-3-phospho]-glycerol + CoA [RHEA:43672]
  1'-[1,2-di-(9Z,12Z-octadecadienoyl)-sn-glycero-3-phospho]-3'-[1-(9Z,12Z-octadecadienoyl)-sn-glycero-3-phospho]-glycerol + (9Z)-octadecenoyl-CoA = 1'-[1,2-di-(9Z,12Z-octadecadienoyl)-sn-glycero-3-phospho]-3'-[1-(9Z,12Z-octadecadienoyl)-2-(9Z-octadecenoyl)-sn-glycero-3-phospho]-glycerol + CoA [RHEA:43676]
  a long-chain (3S)-3-hydroxy fatty acyl-CoA + NAD(+) = a long-chain 3-oxo-fatty acyl-CoA + NADH + H(+) [RHEA:52656]
Member: carnitine O-octanoyltransferase (EC 2.3.1.137). Genes: LOC115216450 (A0A6P7STP7)
  octanoyl-CoA + (R)-carnitine = O-octanoyl-(R)-carnitine + CoA [RHEA:17177]
  4,8-dimethylnonanoyl-CoA + (R)-carnitine = O-4,8-dimethylnonanoyl-(R)-carnitine + CoA [RHEA:44860]
Member. Genes: LOC115209701 (A0A6P7S780), LOC115229327 (A0A6P7U1Y7)
  4,8-dimethylnonanoyl-CoA + (R)-carnitine = O-4,8-dimethylnonanoyl-(R)-carnitine + CoA [RHEA:44860]
Member. Genes: LOC115217161 (A0A6P7SWK5)
  (3E,5Z,8Z,11Z,14Z)-eicosapentaenoyl-CoA = (2E,4E,8Z,11Z,14Z)-eicosapentaenoyl-CoA [RHEA:45224]
  (3E,5Z)-octadienoyl-CoA = (2E,4E)-octadienoyl-CoA [RHEA:45244]
Member. Genes: LOC115217161 (A0A6P7SWM1)
  (3E,5Z)-octadienoyl-CoA = (2E,4E)-octadienoyl-CoA [RHEA:45244]
  (3E,5Z,8Z,11Z,14Z)-eicosapentaenoyl-CoA = (2E,4E,8Z,11Z,14Z)-eicosapentaenoyl-CoA [RHEA:45224]
Other members. Genes: LOC115209823 (A0A7E6ENM7)

Pathway: fatty acid beta-oxidation (lipid metabolism) in Octopus sinensis.
